Siroheme biosynthesis in Symbiodinium pilosum

Class: Porphyrin-containing compound metabolism. Proteins placed by automatic annotation (unreviewed entries).

Sub-pathway: sirohydrochlorin from precorrin-2
Step 1 of 1: precorrin-2 dehydrogenase (EC 1.3.1.76). Genes: cysG (SPIL2461_LOCUS8150, A0A812PE93)
  precorrin-2 + NAD(+) = sirohydrochlorin + NADH + 2 H(+) [RHEA:15613]
